Valine, leucine and isoleucine degradation in Drosophila melanogaster
Subsystem of BMID000000141998_fly (Mouse-GEM), a genome-scale metabolic model of Drosophila melanogaster. It holds 30 reactions and 35 genes.
The model file names no subsystems; reactions are grouped by the subsystem or pathway that their identifiers have in BiGG, VMH, KEGG or MetaCyc, so a group may be only a fragment of its pathway.

1. 1 H2O + 1 3-methylglutaconyl-CoA = 1 (3S)-3-hydroxy-3-methylglutaryl-CoA(5-) (MNXR31881_i), EC 4.2.1.18
   H2O + 3-methylglutaconyl-CoA → (3S)-3-hydroxy-3-methylglutaryl-CoA(5-)  (intracellular)
   Genes: Dmel_CG8778_i
   Note: BIGG: MGCH, MGCHrm
BIOPATH: RXN00775
KEGG: R02085
METACYC: METHYLGLUTACONYL-COA-HYDRATASE-RXN
MXNREF: MNXR31881
SEED: rxn01504
UPA: UCR02085, UER00862

2. 1 H(+) + 1 ADP + 1 phosphate + 1 3-methylglutaconyl-CoA = 1 ATP + 1 3-methylbut-2-enoyl-CoA + 1 bicarbonate (MNXR35990_i), EC 6.4.1.4
   H(+) + ADP + phosphate + 3-methylglutaconyl-CoA → ATP + bicarbonate + 3-methylbut-2-enoyl-CoA  (intracellular)
   Genes: Dmel_CG2118_i or Dmel_CG2118_2_i or Dmel_CG3267_i or Dmel_CG3267_2_i
   Note: KEGG: R04138
MXNREF: MNXR35990

3. 1 H2O + 1 3-methylbut-2-enoyl-CoA = 1 3-hydroxyisovaleryl-CoA (MNXR5605_i), EC 4.2.1.17
   H2O + 3-methylbut-2-enoyl-CoA ⇌ 3-hydroxyisovaleryl-CoA  (intracellular)
   Genes: Dmel_CG4389_i or Dmel_CG4389_2_i or Dmel_CG6543_i
   Note: BIOPATH: RXN00377
KEGG: R04137
MXNREF: MNXR5605
RHEA: 31079, 31080, 31081, 31082
SEED: rxn02888

4. 1 H(+) + 1 isovaleryl-CoA + 1 FAD = 1 H(+) + 1 FADH2 + 1 3-methylbut-2-enoyl-CoA (MNXR54968_i), EC 1.3.8.4, 1.3.8.7, 1.3.99.10, 1.3.99.3
   FAD + isovaleryl-CoA → H(+) + FADH2 + 3-methylbut-2-enoyl-CoA  (intracellular)
   Genes: Dmel_CG6638_i or Dmel_CG12262_i or Dmel_CG12262_2_i
   Note: BIGG: ACOAD8m, MBCOAi
KEGG: R04095
MXNREF: MNXR54968
REACTOME: REACT_100290, REACT_101943, REACT_104633, REACT_109543, REACT_134355, REACT_155968, REACT_1586, REACT_29476, REACT_29762, REACT_30865, REACT_32004, REACT_34628, REACT_77254, REACT_78980, REACT_80012, REACT_87007
RHEA: 31063, 31064, 31065, 31066
SEED: rxn02866
UPA: UCR04095, UER00860

5. 1 CoA + 1 2-methylacetoacetyl-CoA(4-) = 1 acetyl-CoA(4-) + 1 propionyl-CoA(4-) (MNXR342_i), EC 2.3.1.16, 2.3.1.9
   CoA + 2-methylacetoacetyl-CoA(4-) → acetyl-CoA(4-) + propionyl-CoA(4-)  (intracellular)
   Genes: Dmel_CG4581_i or Dmel_CG4600_i
   Note: BIGG: ACACT10m, MACCOAT
BIOPATH: RXN01541
BRENDA: BS407013
KEGG: R00927
MXNREF: MNXR342
REACTOME: REACT_102321, REACT_103763, REACT_134455, REACT_135045, REACT_1478, REACT_155371, REACT_28526, REACT_30876, REACT_81504, REACT_83250, REACT_83257, REACT_83764, REACT_86508, REACT_88187, REACT_93534, REACT_93658, REACT_97842
RHEA: 30719, 30720, 30721, 30722
SEED: rxn00676

6. 1 H2O + 1 2-methylbut-2-enoyl-CoA = 1 (2S,3S)-3-hydroxy-2-methylbutanoyl-CoA(4-) (MNXR1873_i), EC 4.2.1.17
   H2O + 2-methylbut-2-enoyl-CoA → (2S,3S)-3-hydroxy-2-methylbutanoyl-CoA(4-)  (intracellular)
   Genes: Dmel_CG4389_i or Dmel_CG4389_2_i or Dmel_CG6543_i
   Note: BIGG: ECOAH9ir, ECOAH9m
BIOPATH: RXN00987
KEGG: R04204
MXNREF: MNXR1873
REACTOME: REACT_1582
RHEA: 31119, 31120, 31121, 31122
SEED: rxn02934

7. 1 H(+) + 1 NADH(2-) + 1 2-methylacetoacetyl-CoA(4-) = 1 (2S,3S)-3-hydroxy-2-methylbutanoyl-CoA(4-) + 1 NAD(+) (MNXR2909_i), EC 1.1.1.178, 1.1.1.35
   H(+) + NADH(2-) + 2-methylacetoacetyl-CoA(4-) ⇌ NAD(+) + (2S,3S)-3-hydroxy-2-methylbutanoyl-CoA(4-)  (intracellular)
   Genes: Dmel_CG7113_i or Dmel_CG7113_2_i
   Note: BIGG: HACD9, HACD9m
BIOPATH: RXN00605
BRENDA: BR29237, BS187429
KEGG: R04203
MXNREF: MNXR2909
REACTOME: REACT_102910, REACT_127150, REACT_127159, REACT_127640, REACT_129266, REACT_133835, REACT_135188, REACT_135564, REACT_136361, REACT_137695, REACT_138235, REACT_138351, REACT_141067, REACT_142101, REACT_144534, REACT_146905, REACT_21320, REACT_28279, REACT_34140, REACT_457, REACT_85076, REACT_90143, REACT_93920, REACT_97454, REACT_98828
RHEA: 13281, 13282, 13283, 13284
SEED: rxn02933

8. 1 H2O + 1 NAD(+) + 1 (S)-methylmalonate semialdehyde = 2 H(+) + 1 NADH(2-) + 1 methylmalonate(2-) (MNXR15472_i), EC 1.2.1.3
   H2O + NAD(+) + (S)-methylmalonate semialdehyde → 2 H(+) + NADH(2-) + methylmalonate(2-)  (intracellular)
   Genes: Dmel_CG31075_i or Dmel_CG3752_i or Dmel_CG9629_i
   Note: KEGG: R03869
MXNREF: MNXR15472
RHEA: 31043, 31044, 31045, 31046
SEED: rxn02729

9. 1 H(+) + 1 NADH(2-) + 1 NH4(+) + 1 4-methyl-2-oxopentanoate = 1 L-leucine zwitterion + 1 H2O + 1 NAD(+) (MNXR5732_i), EC 1.4.1.9
   H(+) + NADH(2-) + NH4(+) + 4-methyl-2-oxopentanoate ⇌ H2O + NAD(+) + L-leucine zwitterion  (intracellular)
   Genes: Dmel_CG1673_i
   Note: BIOPATH: RXN00600
BRENDA: BR33798, BS232369
KEGG: R01088
METACYC: LEUCINE-DEHYDROGENASE-RXN
MXNREF: MNXR5732
RHEA: 12220, 12221, 12222, 12223
SEED: rxn00804
UPA: UCR01088, UER00858

10. 1 CoA + 1 NAD(+) + 1 (S)-methylmalonate semialdehyde = 1 NADH(2-) + 1 CO(2) + 1 propionyl-CoA(4-) (MNXR3609_i), EC 1.2.1.27
   NAD(+) + CoA + (S)-methylmalonate semialdehyde → NADH(2-) + CO(2) + propionyl-CoA(4-)  (intracellular)
   Genes: Dmel_CG17896_i
   Note: BIGG: MMSAD1, MMSAD1m, MMTSAO
BIOPATH: RXN00491
KEGG: R00935
MXNREF: MNXR3609
RHEA: 31047, 31048, 31049, 31050
SEED: rxn00671

11. 1 H(+) + 1 NADH(2-) + 1 NH4(+) + 1 3-methyl-2-oxobutanoate = 1 L-valine zwitterion + 1 H2O + 1 NAD(+) (MNXR14818_i), EC 1.4.1.23, 1.4.1.9
   H(+) + NADH(2-) + NH4(+) + 3-methyl-2-oxobutanoate → H2O + NAD(+) + L-valine zwitterion  (intracellular)
   Genes: Dmel_CG1673_i
   Note: KEGG: R01434
METACYC: RXN-13184
MXNREF: MNXR14818
RHEA: 30763, 30764, 30765, 30766
SEED: rxn01045

12. 1 3-hydroxy-2-isobutyrate + 1 NAD(+) = 1 H(+) + 1 NADH(2-) + 1 (S)-methylmalonate semialdehyde (MNXR2960_i), EC 1.1.1.31, 1.1.1.35
   NAD(+) + 3-hydroxy-2-isobutyrate → H(+) + NADH(2-) + (S)-methylmalonate semialdehyde  (intracellular)
   Genes: Dmel_CG15093_i or Dmel_CG4747_i or MetaCyc_FBGN0034390_MONOMER_i or MetaCyc_FBGN0043456_MONOMER_i
   Note: BIGG: HIBDkt, HIBDm
BIOPATH: RXN00231
BRENDA: BS188036, BS188039
KEGG: R05066
METACYC: 3-HYDROXYISOBUTYRATE-DEHYDROGENASE-RXN
MXNREF: MNXR2960
RHEA: 31275, 31276, 31277, 31278
SEED: rxn01480

13. 1 2-oxoglutarate + 1 (S)-3-aminoisobutyric acid zwitterion = 1 L-glutamate + 1 (S)-methylmalonate semialdehyde (MNXR30457_i), EC 2.6.1.22
   2-oxoglutarate + (S)-3-aminoisobutyric acid zwitterion ⇌ L-glutamate + (S)-methylmalonate semialdehyde  (intracellular)
   Genes: Dmel_CG7433_i
   Note: BIGG: 3AIBTm
KEGG: R04188
METACYC: 2.6.1.22-RXN
MXNREF: MNXR30457
SEED: rxn02926

14. 1 3-methyl-2-oxobutanoate + 1 L-glutamate = 1 L-valine zwitterion + 1 2-oxoglutarate (MNXR32586_i), EC 2.6.1.42, 2.6.1.6
   L-glutamate + 3-methyl-2-oxobutanoate → 2-oxoglutarate + L-valine zwitterion  (intracellular)
   Genes: Dmel_CG1673_i or MetaCyc_FBGN0030482_MONOMER_i
   Note: BIGG: VALTA, VALTAm
BRENDA: BS356553
KEGG: R01214
METACYC: BRANCHED-CHAINAMINOTRANSFERVAL-RXN
MXNREF: MNXR32586
RHEA: 24813, 24814, 24815, 24816
SEED: rxn00903
UPA: UCR01214, UER00062

15. 1 2-oxoglutarate + 1 L-isoleucine zwitterion = 1 (S)-3-methyl-2-oxovalerate + 1 L-glutamate (MNXR31743_i), EC 2.6.1.42, 2.6.1.67
   2-oxoglutarate + L-isoleucine zwitterion ⇌ L-glutamate + (S)-3-methyl-2-oxovalerate  (intracellular)
   Genes: Dmel_CG1673_i or MetaCyc_FBGN0030482_MONOMER_i
   Note: BIGG: ILETA, ILETAm
BRENDA: BS356522
KEGG: R02199
METACYC: BRANCHED-CHAINAMINOTRANSFERILEU-RXN
MXNREF: MNXR31743
RHEA: 24801, 24802, 24803, 24804
SEED: rxn01575
UPA: UCR02199, UER00058

16. 2 H(+) + 1 (S)-3-methyl-2-oxovalerate + 1 Thiamine diphosphate = 1 CO(2) + 1 2-Methyl-1-hydroxybutyl-TPP (MNXR60447_i), EC 1.2.4.4
   2 H(+) + Thiamine diphosphate + (S)-3-methyl-2-oxovalerate → CO(2) + 2-Methyl-1-hydroxybutyl-TPP  (intracellular)
   Genes: Dmel_CG17691_i or Dmel_CG17691_2_i or Dmel_CG17691_3_i or Dmel_CG8199_i
   Note: KEGG: R07603
MXNREF: MNXR60447
SEED: rxn07434

17. 1 H2O + 1 L-isoleucine zwitterion + 1 dioxygen = 1 NH4(+) + 1 hydrogen peroxide + 1 (S)-3-methyl-2-oxovalerate (MNXR5949_i), EC 1.4.3.2
   H2O + dioxygen + L-isoleucine zwitterion ⇌ hydrogen peroxide + NH4(+) + (S)-3-methyl-2-oxovalerate  (intracellular)
   Genes: Dmel_CG1673_i
   Note: BIOPATH: RXN01014
BRENDA: BS413432
KEGG: R02197
MXNREF: MNXR5949

18. 1 4-methyl-2-oxopentanoate + 1 L-glutamate = 1 L-leucine zwitterion + 1 2-oxoglutarate (MNXR31792_i), EC 2.6.1.42, 2.6.1.6, 2.6.1.67
   L-glutamate + 4-methyl-2-oxopentanoate → 2-oxoglutarate + L-leucine zwitterion  (intracellular)
   Genes: Dmel_CG1673_i or MetaCyc_FBGN0030482_MONOMER_i
   Note: BIGG: LEUTA, LEUTAi, LEUTAm
BRENDA: BR47691
KEGG: R01090
METACYC: BRANCHED-CHAINAMINOTRANSFERLEU-RXN, LEUCINE-AMINOTRANSFERASE-RXN
MXNREF: MNXR31792
RHEA: 18321, 18322, 18323, 18324
SEED: rxn00806
UPA: UCR01090, UER00073, UER00857

19. 1 AH2 + 1 methacrylyl-CoA = 1 isobutyryl-CoA + 1 an oxidized electron acceptor (MNXR59384_i), EC 1.3.8.1, 1.3.8.7, 1.3.99.-, 1.3.99.12
   AH2 + methacrylyl-CoA → an oxidized electron acceptor + isobutyryl-CoA  (intracellular)
   Genes: Dmel_CG3902_i or Dmel_CG12262_i or Dmel_CG12262_2_i or Dmel_CG4703_i
   Note: KEGG: R02661
MXNREF: MNXR59384

20. 1 dihydrolipoylprotein + 1 isobutyryl-CoA = 1 CoA + 1 [Dihydrolipoyllysine-residue (2-methylpropanoyl)transferase] S-(2-methylpropanoyl)dihydrolipoyllysine (MNXR15106_i), EC 2.3.1.168
   dihydrolipoylprotein + isobutyryl-CoA → CoA + [Dihydrolipoyllysine-residue (2-methylpropanoyl)transferase] S-(2-methylpropanoyl)dihydrolipoyllysine  (intracellular)
   Genes: Dmel_CG5599_i
   Note: BRENDA: BR48046
KEGG: R02662
MXNREF: MNXR15106

21. 1 H(+) + 1 [Dihydrolipoyllysine-residue (2-methylpropanoyl)transferase] S-(2-methylpropanoyl)dihydrolipoyllysine + 1 Thiamine diphosphate = 1 2-Methyl-1-hydroxypropyl-TPP + 1 Enzyme N6-(lipoyl)lysine (MNXR60444_i), EC 1.2.4.4
   H(+) + Thiamine diphosphate + [Dihydrolipoyllysine-residue (2-methylpropanoyl)transferase] S-(2-methylpropanoyl)dihydrolipoyllysine → Enzyme N6-(lipoyl)lysine + 2-Methyl-1-hydroxypropyl-TPP  (intracellular)
   Genes: Dmel_CG17691_i or Dmel_CG17691_2_i or Dmel_CG17691_3_i or Dmel_CG8199_i
   Note: KEGG: R07600
MXNREF: MNXR60444

22. 2 H(+) + 1 3-methyl-2-oxobutanoate + 1 Thiamine diphosphate = 1 CO(2) + 1 2-Methyl-1-hydroxypropyl-TPP (MNXR60443_i), EC 1.2.4.4
   2 H(+) + Thiamine diphosphate + 3-methyl-2-oxobutanoate → CO(2) + 2-Methyl-1-hydroxypropyl-TPP  (intracellular)
   Genes: Dmel_CG17691_i or Dmel_CG17691_2_i or Dmel_CG17691_3_i or Dmel_CG8199_i
   Note: KEGG: R07599
MXNREF: MNXR60443
SEED: rxn07430

23. 1 H2O + 1 methacrylyl-CoA = 1 (S)-3-hydroxyisobutyryl-CoA (MNXR32870_i), EC 4.2.1.17
   H2O + methacrylyl-CoA → (S)-3-hydroxyisobutyryl-CoA  (intracellular)
   Genes: Dmel_CG4389_i or Dmel_CG4389_2_i or Dmel_CG6543_i
   Note: BIGG: ECOAH12, ECOAH12m
BIOPATH: RXN01130
KEGG: R04224
MXNREF: MNXR32870
REACTOME: REACT_297
RHEA: 31175, 31176, 31177, 31178
SEED: rxn02949

24. 1 H2O + 1 (S)-3-hydroxyisobutyryl-CoA = 1 H(+) + 1 CoA + 1 3-hydroxy-2-isobutyrate (MNXR32754_i), EC 3.1.2.4
   H2O + (S)-3-hydroxyisobutyryl-CoA → H(+) + CoA + 3-hydroxy-2-isobutyrate  (intracellular)
   Genes: Dmel_CG5044_i or Dmel_CG5044_2_i
   Note: BIGG: 3HBCOAHL, 3HBCOAHLm
BIOPATH: RXN00590
KEGG: R05064
MXNREF: MNXR32754
REACTOME: REACT_101449, REACT_102854, REACT_107222, REACT_148750, REACT_29772, REACT_34277, REACT_78256, REACT_83218, REACT_83318, REACT_919, REACT_93703, REACT_96788, REACT_99747
RHEA: 31251, 31252, 31253, 31254
SEED: rxn03433

25. 1 AH2 + 1 2-methylbut-2-enoyl-CoA = 1 2-methylbutanoyl-CoA + 1 an oxidized electron acceptor (MNXR57763_i), EC 1.3.8.1, 1.3.8.7, 1.3.99.12, 1.3.99.2, 1.3.99.3
   AH2 + 2-methylbut-2-enoyl-CoA → an oxidized electron acceptor + 2-methylbutanoyl-CoA  (intracellular)
   Genes: Dmel_CG3902_i or Dmel_CG12262_i or Dmel_CG12262_2_i or Dmel_CG4703_i
   Note: BRENDA: BS258775
KEGG: R03172
MXNREF: MNXR57763

26. 1 dihydrolipoylprotein + 1 2-methylbutanoyl-CoA = 1 CoA + 1 [Dihydrolipoyllysine-residue (2-methylpropanoyl)transferase] S-(2-methylbutanoyl)dihydrolipoyllysine (MNXR59455_i), EC 2.3.1.168
   dihydrolipoylprotein + 2-methylbutanoyl-CoA → CoA + [Dihydrolipoyllysine-residue (2-methylpropanoyl)transferase] S-(2-methylbutanoyl)dihydrolipoyllysine  (intracellular)
   Genes: Dmel_CG5599_i
   Note: KEGG: R03174
MXNREF: MNXR59455

27. 1 H(+) + 1 [Dihydrolipoyllysine-residue (2-methylpropanoyl)transferase] S-(2-methylbutanoyl)dihydrolipoyllysine + 1 Thiamine diphosphate = 1 2-Methyl-1-hydroxybutyl-TPP + 1 Enzyme N6-(lipoyl)lysine (MNXR60448_i), EC 1.2.4.4
   H(+) + Thiamine diphosphate + [Dihydrolipoyllysine-residue (2-methylpropanoyl)transferase] S-(2-methylbutanoyl)dihydrolipoyllysine → Enzyme N6-(lipoyl)lysine + 2-Methyl-1-hydroxybutyl-TPP  (intracellular)
   Genes: Dmel_CG17691_i or Dmel_CG17691_2_i or Dmel_CG17691_3_i or Dmel_CG8199_i
   Note: KEGG: R07604
MXNREF: MNXR60448

28. 2 H(+) + 1 4-methyl-2-oxopentanoate + 1 Thiamine diphosphate = 1 CO(2) + 1 3-Methyl-1-hydroxybutyl-TPP (MNXR60445_i), EC 1.2.4.4
   2 H(+) + Thiamine diphosphate + 4-methyl-2-oxopentanoate → CO(2) + 3-Methyl-1-hydroxybutyl-TPP  (intracellular)
   Genes: Dmel_CG17691_i or Dmel_CG17691_2_i or Dmel_CG17691_3_i or Dmel_CG8199_i
   Note: KEGG: R07601
MXNREF: MNXR60445
SEED: rxn07432

29. 1 dihydrolipoylprotein + 1 isovaleryl-CoA = 1 CoA + 1 [Dihydrolipoyllysine-residue (2-methylpropanoyl)transferase] S-(3-methylbutanoyl)dihydrolipoyllysine (MNXR15557_i), EC 2.3.1.168
   dihydrolipoylprotein + isovaleryl-CoA → CoA + [Dihydrolipoyllysine-residue (2-methylpropanoyl)transferase] S-(3-methylbutanoyl)dihydrolipoyllysine  (intracellular)
   Genes: Dmel_CG5599_i
   Note: KEGG: R04097
MXNREF: MNXR15557

30. 1 H(+) + 1 [Dihydrolipoyllysine-residue (2-methylpropanoyl)transferase] S-(3-methylbutanoyl)dihydrolipoyllysine + 1 Thiamine diphosphate = 1 3-Methyl-1-hydroxybutyl-TPP + 1 Enzyme N6-(lipoyl)lysine (MNXR60446_i), EC 1.2.4.4
   H(+) + Thiamine diphosphate + [Dihydrolipoyllysine-residue (2-methylpropanoyl)transferase] S-(3-methylbutanoyl)dihydrolipoyllysine → Enzyme N6-(lipoyl)lysine + 3-Methyl-1-hydroxybutyl-TPP  (intracellular)
   Genes: Dmel_CG17691_i or Dmel_CG17691_2_i or Dmel_CG17691_3_i or Dmel_CG8199_i
   Note: KEGG: R07602
MXNREF: MNXR60446

Genes: Dmel_CG17691_i, Dmel_CG17691_2_i, Dmel_CG17691_3_i, Dmel_CG8199_i, Dmel_CG8778_i, Dmel_CG2118_i, Dmel_CG2118_2_i, Dmel_CG3267_i, Dmel_CG3267_2_i, Dmel_CG4389_i, Dmel_CG4389_2_i, Dmel_CG6543_i, Dmel_CG6638_i, Dmel_CG12262_i, Dmel_CG12262_2_i, Dmel_CG1673_i, MetaCyc_FBGN0030482_MONOMER_i, Dmel_CG4581_i, Dmel_CG4600_i, Dmel_CG3902_i, Dmel_CG4703_i, Dmel_CG5599_i, Dmel_CG31075_i, Dmel_CG3752_i, Dmel_CG9629_i, Dmel_CG17896_i, Dmel_CG7433_i, Dmel_CG7113_i, Dmel_CG7113_2_i, Dmel_CG15093_i, Dmel_CG4747_i, MetaCyc_FBGN0034390_MONOMER_i, MetaCyc_FBGN0043456_MONOMER_i, Dmel_CG5044_i, Dmel_CG5044_2_i